366616.6 (emmamglass/ProbioticsAndWomensHealth), a genome-scale metabolic model of Haematobacter missouriensis: subsystems with one or two reactions
The model file names no subsystems; reactions are grouped by the subsystem or pathway that their identifiers have in BiGG, VMH, KEGG or MetaCyc, so a group may be only a fragment of its pathway.
Gene identifiers with a prefix, such as hml:HmaOT1_05920, appear to be sequence matches in KEGG and can belong to other species.

Aminoacyl-tRNA biosynthesis
1. Glu-Trna(Gln):L-Glutamine Amido-Ligase(Adp-Forming), EC 6.3.5.7
   L-Glutamine + Glu-tRNA(Gln) + H2O + ATP <=> Gln-tRNA(Gln) + ADP + Phosphate + L-Glutamate + H+  (cytosol)
   Genes: hml:HmaOT1_05920 or hml:HmaOT1_11170 or hml:HmaOT1_11175 or hml:HmaOT1_04395
2. Asp-tRNA(Asn):L-glutamine amido-ligase (ADP-forming), EC 6.3.5.6
   Asn-tRNA(Asn) + ADP + Phosphate + L-Glutamate + 2 H+ <=> Asp-tRNA(Asn) + H2O + ATP + L-Glutamine  (cytosol)
   Genes: hml:HmaOT1_05920 or hml:HmaOT1_11170 or hml:HmaOT1_11175 or hml:HmaOT1_04395

unsaturated, even numbered fatty acid beta-oxidation
1. Atech2, EC 4.2.1.119, 4.2.1.17, 4.2.1.55
   3-Hydroxybutanoyl-CoA <=> H2O + Crotonyl-CoA  (cytosol)
   Genes: dex:HWD60_13890 or hml:HmaOT1_06845

Penicillin and cephalosporin biosynthesis
1. Penicillin amidohydrolase, EC 3.5.1.11
   Penam + H2O <=> Carboxylic acid + 6-Aminopenicillanate  (cytosol)
   Genes: hml:HmaOT1_16650 or hml:HmaOT1_05585

beta-alanine biosynthesis II
1. Propionate--Coa Ligase, EC 6.2.1.1, 6.2.1.17
   CoA + Propionate + ATP => PPi + AMP + H+ + Propionyl-CoA  (cytosol)
   Genes: rlt:Rleg2_3922 or hml:HmaOT1_16420 or hml:HmaOT1_03385 or hml:HmaOT1_05275 or msv:Mesil_1587 or hml:HmaOT1_02980 or azz:DEW08_02685

Biosynthesis of siderophore group nonribosomal peptides
1. Isochorismate pyruvate-hydrolase, EC 3.3.2.1
   Isochorismate + H2O <=> Pyruvate + 2,3-Dihydroxy-2,3-dihydrobenzoate  (cytosol)
   Genes: thp:BG95_01290 or hoh:Hoch_2020
2. Isochorismate Pyruvate-Lyase (Salicylate-Forming), EC 4.2.99.21
   Isochorismate => SALC + Pyruvate  (cytosol)
   Genes: hml:HmaOT1_13250 or amr:AM1_2333

molybdenum cofactor biosynthesis
1. ATP:molybdopterin adenylyltransferase, EC 2.7.7.75
   Molybdopterin + ATP <=> 5'-O-{[({[(5aR,8R,9aR)-2-amino-4-oxo-6-sulfanyl-7-sulfido-3,5,5a,8,9a,10-hexahydro-4H-pyrano[3,2-g]pteridin-8-yl]methoxy}phosphinato)oxy]phosphinato}adenosine + PPi  (cytosol)
   Genes: hml:HmaOT1_03760 or rpne:NCTC8284_03738 or bbay:A4V04_07180 or hol:HORIV_60920
2. Adenylyl-Molybdopterin:Molybdate Molybdate Transferase (Amp-Forming), EC 2.10.1.1
   Molybdate + H+ + 5'-O-{[({[(5aR,8R,9aR)-2-amino-4-oxo-6-sulfanyl-7-sulfido-3,5,5a,8,9a,10-hexahydro-4H-pyrano[3,2-g]pteridin-8-yl]methoxy}phosphinato)oxy]phosphinato}adenosine <=> Mo-molybdopterin + H2O + AMP  (cytosol)
   Genes: mtim:DIR46_19090 or dsh:Dshi_3284 or iva:Isova_2221 or hml:HmaOT1_07530 or aai:AARI_04680 or hml:HmaOT1_17930 or lxl:KDY119_02433

Sphingolipid metabolism
1. Sulfatide sulfohydrolase, EC 3.1.6.1, 3.1.6.8
   Sulfatide + H2O <=> Cerebroside + Sulfate + H+  (cytosol)
   Genes: vir:X953_15095 or mhos:CXR34_01585
2. Acylneuraminyl hydrolase, EC 3.2.1.18
   Cerebroside + 5-acetamido-3,5-dideoxy-D-glycero-beta-D-galacto-non-2-ulopyranosonate <=> GM4 + H2O  (cytosol)
   Genes: roo:G5S37_06950

Steroid hormone biosynthesis
1. Estrone 3-sulfate sulfohydrolase, EC 3.1.6.1, 3.1.6.2
   Estrone 3-sulfate + H2O => Estrone + Sulfate + H+  (cytosol)
   Genes: vir:X953_15095 or mhos:CXR34_01585

Arachidonic acid metabolism
1. Glutathione: 15-HPETE oxidoreductase, EC 1.11.1.9
   15(S)-HPETE + 2 GSH => Oxidized glutathione + 15(S)-HETE + H2O  (cytosol)
   Genes: hml:HmaOT1_12355
2. Glutathione: 5-HPETE oxidoreductase, EC 1.11.1.9
   5(S)-HPETE + 2 GSH => 5-HETE + H2O + Oxidized glutathione  (cytosol)
   Genes: hml:HmaOT1_12355

Glycosphingolipid biosynthesis - ganglio series
1. N-Acetyl-D-galactosaminyl-(N-acetylneuraminyl)-D-galactosyl-D- glucosylceramide N-acetylhexosaminohydrolase, EC 3.2.1.52
   GM2 + H2O <=> N-Acetyl-beta-D-galactosamine + GM3  (cytosol)
   Genes: ark:D6B99_12610

Inositol phosphate metabolism
1. 1D-myo-Inositol 1-phosphate phosphohydrolase, EC 3.1.3.25
   Inositol 1-phosphate + H2O => L-Inositol + Phosphate  (cytosol)
   Genes: rde:RD1_2006 or hml:HmaOT1_07550 or hne:HNE_1365 or hml:HmaOT1_01770 or lne:FZC33_15620
2. 1D-myo-Inositol 4-phosphate phosphohydrolase, EC 3.1.3.25
   Inositol 4-phosphate + H2O => Phosphate + L-Inositol  (cytosol)
   Genes: rde:RD1_2006 or hml:HmaOT1_07550 or hne:HNE_1365 or hml:HmaOT1_01770 or lne:FZC33_15620

cyanate degradation
1. Carbonic acid hydro-lyase, EC 4.2.1.1
   H+ + H2CO3 <=> H2O + CO2  (cytosol)
   Genes: azi:AzCIB_0428 or azq:G3580_02265 or cij:WG74_12380 or asip:AQUSIP_11000 or hml:HmaOT1_06110 or npn:JI59_07570

superpathway of seleno-compound metabolism
1. O3-Acetyl-L-serine acetate-lyase (adding hydrogen sulfide), EC 2.5.1.47
   O-Acetyl-L-serine + Selenide <=> Selenocysteine + Acetate  (cytosol)
   Genes: lyj:FKV23_03720 or hml:HmaOT1_15090 or pfla:Pflav_073950 or hml:HmaOT1_08530

4-hydroxyphenylacetate degradation
1. 4-Hydroxy-2-Oxo-Heptandioate Succinate Semialdehyde-Lyase (Pyruvate-Forming), EC 4.1.2.-, 4.1.2.52
   4-Hydroxy-2-ketopimelate <=> Pyruvate + 4-Oxobutanoate  (cytosol)
   Genes: malg:MALG_04491 or bov:BOV_0835 or rsu:NHU_03711 or hml:HmaOT1_09290

superpathway of cytosolic glycolysis (plants), pyruvate dehydrogenase and TCA cycle
1. 2-Oxoglutarate dehydrogenase complex, EC 1.2.1.M9, 1.2.4.2, 1.8.1.4
   NAD + CoA + 2-Oxoglutarate <=> NADH + CO2 + Succinyl-CoA  (cytosol)
   Genes: hml:HmaOT1_03930 or tos:Theos_2095 or hml:HmaOT1_02910 or hml:HmaOT1_03925 or hml:HmaOT1_03910 or hml:HmaOT1_06810

Phenylpropanoid biosynthesis
1. Beta-D-Glucosyl-2-Coumarinate Glucohydrolase, EC 3.2.1.21
   beta-D-Glucosyl-2-coumarinate + H2O <=> beta-D-Glucose + 2-Coumarinate  (cytosol)
   Genes: now:GBF35_11770 or hml:HmaOT1_18075 or noa:BKM31_32915 or lxy:O159_27230

Steroid degradation
1. 3-Hydroxy-9,10-Secoandrosta-1,3,5(10)-Triene-9,17-Dione,Fmnh2:Oxygen Oxidoreductase, EC 1.14.14.12
   3-HSA + O2 + FMNH2 => 3,4-Dihydroxy-9,10-secoandrosta-1,3,5(10)-triene-9,17-dione + H2O + FMN  (cytosol)
   Genes: sini:GT972_14820

pyruvate fermentation to acetate and lactate I
1. Pyruvate Dehydrogenase, EC 1.2.1.-, 1.2.1.M10, 1.2.4.1
   NAD + CoA + Pyruvate <=> NADH + CO2 + Acetyl-CoA  (cytosol)
   Genes: hml:HmaOT1_09660 or tos:Theos_2095 or hml:HmaOT1_02910 or hml:HmaOT1_09670 or hml:HmaOT1_09665 or hml:HmaOT1_03910 or hml:HmaOT1_06810

Lipoic acid metabolism
1. octanoyl-[acp]:protein N6-octanoyltransferase, EC 2.3.1.181
   Apoprotein + Octanoyl-ACP <=> Protein N6-(octanoyl)lysine + H+ + ACP  (cytosol)
   Genes: hml:HmaOT1_11040 or pcre:NCTC12858_00622

Carbon fixation pathways in prokaryotes
1. Propanoyl-Coa:Nadp+ 2-Oxidoreductase, Nucleus, EC 1.3.1.-, 1.3.1.84
   NADP + Propionyl-CoA <=> NADPH + H+ + Acrylyl-CoA  (cytosol)
   Genes: msd:MYSTI_03692 or niy:FQ775_13560
2. (3S)-citramalyl-CoA hydro-lyase (mesaconyl-C4-CoA-forming), EC 4.2.1.153
   (E)-3-carboxybut-2-enoyl-CoA + H2O <=> L-Citramalyl-CoA  (cytosol)
   Genes: hml:HmaOT1_14850

S-methyl-5'-thioadenosine degradation III
1. S-Methyl-5'-Thioadenosine Amidohydrolase, EC 3.5.4.31
   H2O + H+ + 5-Methylthioadenosine <=> 5'-Deoxy-5'-methylthioinosine + NH3  (cytosol)
   Genes: pset:THL1_463

gallate degradation II
1. Gallate:oxygen 3,4-oxidoreductase (decyclizing), EC 1.13.11.3
   Gallate + O2 => 2-Pyrone-4,6-dicarboxylate + H2O + H+  (cytosol)
   Genes: hml:HmaOT1_17450 or hml:HmaOT1_17445

D-Arginine and D-ornithine metabolism
1. D-Arginine:2-oxoglutarate aminotransferase, EC 2.6.1.21
   D-Arginine + 2-Oxo acid <=> D-Amino acid + 2-Oxo-5-guanidinopentanoate  (cytosol)
   Genes: hml:HmaOT1_09415
2. D-Ornithine:2-oxoglutarate aminotransferase, EC 2.6.1.21
   D-Ornithine + 2-Oxo acid <=> 2-Oxo-5-aminovalerate + D-Amino acid  (cytosol)
   Genes: hml:HmaOT1_09415

Ether lipid metabolism
1. R07385, EC 3.1.4.4
   Plasmenylethanolamine + H2O <=> 2-Acyl-1-(1-alkenyl)-sn-glycero-3-phosphate + H+ + Aminoethanol  (cytosol)
   Genes: ppul:RO07_21795 or pve:UC34_13150

enterobacterial common antigen biosynthesis
1. Udp-N-Acetyl-D-Glucosamine:Undecaprenyl-Phosphate N-Acetyl-D-Glucosamine Phosphotransferase, EC 2.7.8.33
   UDP-N-acetylglucosamine + Undecaprenylphosphate <=> Undecaprenyl diphospho N-acetyl-glucosamine + UMP  (cytosol)
   Genes: crz:D1345_19205

Biosynthesis of ansamycins
1. 1-deoxy-1-imino-D-erythrose 4-phosphate synthase, EC 2.2.1.1
   Aminofructose 6-phosphate + ribose-5-phosphate <=> Iminoerythrose 4-phosphate + Sedoheptulose7-phosphate  (cytosol)
   Genes: hml:HmaOT1_07295 or hml:HmaOT1_10440

Kdo transfer to lipid IVA III (Chlamydia)
1. Cmp-3-Deoxy-D-Manno-Oct-2-Ulosonate:(Kdo)2-Lipid Iva 3-Deoxy-D-Manno-Oct-2-Ulosonate Transferase [(2->8) Glycosidic Bond-Forming], EC 2.4.99.14
   CMP-KDO + kdo2-lipid iva <=> Kdo3-lipid IVA + CMP + H+  (cytosol)
   Genes: hml:HmaOT1_13635 or hml:HmaOT1_01760 or hml:HmaOT1_13640

Bisphenol degradation
1. 4-Hydroxyacetophenone Monooxygenase, EC 1.14.13.84
   4'-Hydroxyacetophenone + NADPH + O2 => 4-Hydroxyphenylacetate + H2O + NADP  (cytosol)
   Genes: sphb:EP837_01273

Tetracycline biosynthesis
1. 6-methylpretetramide,NADPH:oxygen oxidoreductase (4-hydroxylating), EC 1.14.-.-, 1.14.13.232
   6-Methylpretetramide + NADPH + O2 + H+ => 4-Hydroxy-6-methylpretetramide + H2O + NADP  (cytosol)
   Genes: ag:AAZ78329

Butirosin and neomycin biosynthesis
1. FMNH2:NAD+ oxidoreductase, EC 1.5.1.-, 1.5.1.29, 1.5.1.39
   NAD + FMNH2 <=> NADH + FMN + H+  (cytosol)
   Genes: lde:LDBND_1905
2. FMN reductase, EC 1.5.1.-, 1.5.1.29, 1.5.1.38
   NADPH + FMN + H+ <=> NADP + FMNH2  (cytosol)
   Genes: ava:Ava_2443

Phosphonate and phosphinate metabolism
1. acetyl-CoA:demethylphosphinothricin N-acetyltransferase, EC 2.3.1.-, 2.3.1.183
   Demethylphosphinothricin + Acetyl-CoA <=> N-Adpt + CoA + H+  (cytosol)
   Genes: ssia:A7J05_20630 or svc:STVA_27230

Ethylbenzene degradation
1. R05506, EC 2.3.1.-, 2.3.1.16
   Benzoyl acetyl-CoA + CoA <=> Benzoyl-CoA + Acetyl-CoA  (cytosol)
   Genes: hml:HmaOT1_05365

acetyl-CoA fermentation to butanoate II
1. (S)-3-Hydroxybutanoyl-CoA:NADP+ oxidoreductase, EC 1.1.1.157, 1.1.1.36
   3-Hydroxybutanoyl-CoA + NADP <=> NADPH + H+ + Acetoacetyl-CoA  (cytosol)
   Genes: hml:HmaOT1_10925

glycerol degradation V
1. Phosphoenolpyruvate:glycerone phosphotransferase, EC 2.7.1.121
   Glycerone + Phosphoenolpyruvate => Pyruvate + Glycerone-phosphate  (cytosol)
   Genes: arz:AUT26_00700 or parr:EOJ32_14045

Dioxin degradation
1. Salicylate Nadh Oxygen Oxidoreductase 1 Hydroxylating Decarboxylating, EC 1.14.13.1
   NADH + O2 + 2 H+ + SALC => H2O + NAD + CO2 + Catechol  (cytosol)
   Genes: hml:HmaOT1_07310

Polycyclic aromatic hydrocarbon degradation
1. 1-Hydroxy-2-Naphthoate,Nadh:Oxygen Oxidoreductase (2-Hydroxylating, Decarboxylating), EC 1.14.13.1, 1.14.13.135
   1-Hydroxy-2-naphthoate + NADH + O2 + 2 H+ => 1,2-Naphthalenediol + H2O + NAD + CO2  (cytosol)
   Genes: hml:HmaOT1_07310

sulfide oxidation III (persulfide dioxygenase)
1. S-sulfanylglutathione:oxygen oxidoreductase, EC 1.13.11.18
   S-Sulfanylglutathione + H2O + O2 => GSH + H+ + Sulfite  (cytosol)
   Genes: vin:AKJ08_2837

superpathway of (Kdo)2-lipid A biosynthesis
1. D-Arabinose-5-Phosphate Aldose-Ketose-Isomerase, EC 5.3.1.13
   D-Ribulose5-phosphate <=> D-Arabinose5-phosphate  (cytosol)
   Genes: hml:HmaOT1_03245

citrate lyase activation
1. Atp:3'-Dephospho-Coa 5-Triphosphoribosyltransferase, EC 2.4.2.52, 2.7.8.25
   ATP + Dephospho-CoA <=> 2'-(5''-triphosphoribosyl)-3'-dephospho-CoA + Adenine  (cytosol)
   Genes: auh:AWM75_07060

base-degraded thiamine salvage
1. 4-amino-5-aminomethyl-2-methylpyrimidine aminohydrolase, EC 3.5.99.2
   NH3 + Toxopyrimidine => (4-amino-2-methylpyrimidin-5-yl)methanaminium + H2O + H+  (cytosol)
   Genes: hml:HmaOT1_16715

L-leucine degradation I
1. 4-Methyl-2-Oxopentanoate:Nad+ Oxidoreductase (Coa-Mehtylpropanoylating), EC 1.2.1.25
   NAD + CoA + 4MOP <=> Isovaleryl-CoA + NADH + CO2  (cytosol)

iron reduction and absorption
1. RXN-9458.ce
   2 Fe2+ [extracellular] <=> 2 Fe2+ [cytosol]

L-lysine biosynthesis I
1. L-Aspartate-4-Semialdehyde Hydro-Lyase (Adding Pyruvate And Cyclizing), EC 4.2.1.52
   Pyruvate + L-Aspartate4-semialdehyde => Dihydrodipicolinate + 2 H2O + H+  (cytosol)